Prephenate biosynthesis in Desulfofundulus thermosubterraneus DSM 16057

Class: Metabolic intermediate biosynthesis. Proteins placed by automatic annotation (unreviewed entries).

Sub-pathway: prephenate from chorismate
Step 1 of 1: chorismate mutase (EC 5.4.99.5). Genes: SAMN02745219_02007 (A0A1M6HGD6)
  chorismate = prephenate [RHEA:13897]
